Organism: Fictibacillus aquaticus. Proteins placed by automatic annotation (unreviewed entries).

Sub-pathway: acetyl-CoA from acetate
Step 1 of 2: acetate kinase (EC 2.7.2.1). Genes: ackA (CGZ90_09990, A0A235FA34)
  acetate + ATP = acetyl phosphate + ADP [RHEA:11352]

Pathway: acetyl-CoA biosynthesis (metabolic intermediate biosynthesis) in Fictibacillus aquaticus.
